Riboflavin biosynthesis in Nocardioides panaciterrulae

Class: Cofactor biosynthesis. Proteins placed by automatic annotation (unreviewed entries).

Sub-pathway: 2-hydroxy-3-oxobutyl phosphate from D-ribulose 5-phosphate
Step 1 of 1: 3,4-dihydroxy-2-butanone-4-phosphate synthase (EC 4.1.99.12); GTP cyclohydrolase II (EC 3.5.4.25). Genes: ribBA (BJZ21_002119, A0A7Y9JBB7)
  D-ribulose 5-phosphate = (2S)-2-hydroxy-3-oxobutyl phosphate + formate + H(+) [RHEA:18457]
  GTP + 4 H2O = 2,5-diamino-6-hydroxy-4-(5-phosphoribosylamino)-pyrimidine + formate + 2 phosphate + 3 H(+) [RHEA:23704]

Sub-pathway: 5-amino-6-(D-ribitylamino)uracil from GTP
Step 2 of 4: diaminohydroxyphosphoribosylaminopyrimidine deaminase (EC 3.5.4.26); 5-amino-6-(5-phosphoribosylamino)uracil reductase (EC 1.1.1.193). Genes: BJZ21_002122 (A0A7Y9JC93)
  2,5-diamino-6-hydroxy-4-(5-phosphoribosylamino)-pyrimidine + H2O + H(+) = 5-amino-6-(5-phospho-D-ribosylamino)uracil + NH4(+) [RHEA:21868]
  5-amino-6-(5-phospho-D-ribitylamino)uracil + NADP(+) = 5-amino-6-(5-phospho-D-ribosylamino)uracil + NADPH + H(+) [RHEA:17845]

Sub-pathway: riboflavin from 2-hydroxy-3-oxobutyl phosphate and 5-amino-6-(D-ribitylamino)uracil
Step 1 of 2: 6,7-dimethyl-8-ribityllumazine synthase (EC 2.5.1.78). Genes: ribH (BJZ21_002118, A0A7Y9E6V5)
  (2S)-2-hydroxy-3-oxobutyl phosphate + 5-amino-6-(D-ribitylamino)uracil = 6,7-dimethyl-8-(1-D-ribityl)lumazine + phosphate + 2 H2O + H(+) [RHEA:26152]
